Phenylalanine, tyrosine and tryptophan biosynthesis - Tichowtungia aerotolerans
KEGG pathway taer00400
Organism: Tichowtungia aerotolerans (Prokaryotes > Bacteria > Kiritimatiellota > Tichowtungia)
Derived from the reference map by orthology, which does not show that the pathway is active here.
Class: Metabolism > Amino acid metabolism

Tryptophan biosynthesis, chorismate => tryptophan (module M00023, complete in this genome):
Step 1: Chorismate => Anthranilate. Chorismate + Ammonia <=> Anthranilate + Pyruvate + H2O (R00985, EC 4.1.3.27). Catalysed by anthranilate synthase component I: trpE (GT409_09225); anthranilate synthase component II: GT409_09230. Alternatively: Chorismate + L-Glutamine <=> Anthranilate + Pyruvate + L-Glutamate (R00986, EC 4.1.3.27). Catalysed by anthranilate synthase component I: trpE; anthranilate synthase component II: GT409_09230.
Step 2: Anthranilate <=> N-(5-Phospho-D-ribosyl)anthranilate. N-(5-Phospho-D-ribosyl)anthranilate + Diphosphate <=> Anthranilate + 5-Phospho-alpha-D-ribose 1-diphosphate (R01073, EC 2.4.2.18). Catalysed by anthranilate phosphoribosyltransferase: trpD (GT409_11570).
Step 3: N-(5-Phospho-D-ribosyl)anthranilate <=> 1-(2-Carboxyphenylamino)-1-deoxy-D-ribulose 5-phosphate (R03509, EC 5.3.1.24). Catalysed by phosphoribosylanthranilate isomerase: GT409_02710.
Step 4: 1-(2-Carboxyphenylamino)-1-deoxy-D-ribulose 5-phosphate <=> Indoleglycerol phosphate. 1-(2-Carboxyphenylamino)-1-deoxy-D-ribulose 5-phosphate <=> Indoleglycerol phosphate + CO2 + H2O (R03508, EC 4.1.1.48). Catalysed by indole-3-glycerol phosphate synthase: trpC (GT409_05125).
Step 5: Indoleglycerol phosphate <=> L-Tryptophan. L-Serine + Indoleglycerol phosphate <=> L-Tryptophan + D-Glyceraldehyde 3-phosphate + H2O (R02722, EC 4.2.1.20). Catalysed by tryptophan synthase alpha chain: GT409_00450; tryptophan synthase beta chain: trpB (GT409_02720), trpB (GT409_07190).

Phenylalanine biosynthesis, chorismate => phenylpyruvate => phenylalanine (module M00024, complete in this genome):
Step 1: Chorismate <=> Prephenate (R01715, EC 5.4.99.5). Catalysed by chorismate mutase: GT409_11345; chorismate mutase / prephenate dehydratase: pheA (GT409_08950).
Step 2: Prephenate => Phenylpyruvate. Prephenate <=> Phenylpyruvate + H2O + CO2 (R01373, EC 4.2.1.51). Catalysed by chorismate mutase / prephenate dehydratase: pheA.
Step 3: Phenylpyruvate <=> L-Phenylalanine. L-Phenylalanine + 2-Oxoglutarate <=> Phenylpyruvate + L-Glutamate (R00694, EC 2.6.1.57, 2.6.1.9). Catalysed by histidinol-phosphate aminotransferase: hisC (GT409_05585), GT409_08955; aromatic-amino-acid transaminase: GT409_06330.

Tyrosine biosynthesis, chorismate => HPP => tyrosine (module M00025, complete in this genome):
Step 1: Chorismate <=> Prephenate. Reaction R01715 (GT409_11345, pheA), as in step 1 of module M00024.
Step 2: Prephenate <=> 3-(4-Hydroxyphenyl)pyruvate. Prephenate + NAD+ <=> 3-(4-Hydroxyphenyl)pyruvate + CO2 + NADH + H+ (R01728, EC 1.3.1.12). Catalysed by prephenate dehydrogenase: GT409_14700.
Step 3: 3-(4-Hydroxyphenyl)pyruvate <=> L-Tyrosine. L-Tyrosine + 2-Oxoglutarate <=> 3-(4-Hydroxyphenyl)pyruvate + L-Glutamate (R00734, EC 2.6.1.57, 2.6.1.9). Catalysed by histidinol-phosphate aminotransferase: hisC, GT409_08955; aromatic-amino-acid transaminase: GT409_06330.

Shikimate pathway, phosphoenolpyruvate + erythrose-4P => chorismate (module M00022, partly present):
Step 1: Phosphoenolpyruvate + D-Erythrose 4-phosphate => 2-Dehydro-3-deoxy-D-arabino-heptonate 7-phosphate. Phosphoenolpyruvate + D-Erythrose 4-phosphate + H2O <=> 2-Dehydro-3-deoxy-D-arabino-heptonate 7-phosphate + Orthophosphate (R01826, EC 2.5.1.54). Catalysed by 3-deoxy-7-phosphoheptulonate synthase: GT409_09210.
Step 2: 2-Dehydro-3-deoxy-D-arabino-heptonate 7-phosphate => 3-Dehydroquinate. 2-Dehydro-3-deoxy-D-arabino-heptonate 7-phosphate <=> 3-Dehydroquinate + Orthophosphate (R03083, EC 4.2.3.4). Catalysed by 3-dehydroquinate synthase: GT409_04910.
Step 3: 3-Dehydroquinate <=> 3-Dehydroshikimate. 3-Dehydroquinate <=> 3-Dehydroshikimate + H2O (R03084, EC 4.2.1.10). Catalysed by 3-dehydroquinate dehydratase II: aroQ (GT409_00265).
Step 4: 3-Dehydroshikimate <=> Shikimate. Reaction R02413. No gene is listed for this step.
Step 5: Shikimate => Shikimate 3-phosphate. ATP + Shikimate <=> ADP + Shikimate 3-phosphate (R02412, EC 2.7.1.71). Catalysed by shikimate kinase: GT409_02230.
Step 6: Shikimate 3-phosphate <=> 5-O-(1-Carboxyvinyl)-3-phosphoshikimate. Phosphoenolpyruvate + Shikimate 3-phosphate <=> Orthophosphate + 5-O-(1-Carboxyvinyl)-3-phosphoshikimate (R03460, EC 2.5.1.19). Catalysed by 3-phosphoshikimate 1-carboxyvinyltransferase: aroA (GT409_14695).
Step 7: 5-O-(1-Carboxyvinyl)-3-phosphoshikimate => Chorismate. 5-O-(1-Carboxyvinyl)-3-phosphoshikimate <=> Chorismate + Orthophosphate (R01714, EC 4.2.3.5). Catalysed by chorismate synthase: aroC (GT409_05180).

Further reactions:
Prephenate => L-Arogenate. Oxaloacetate + L-Arogenate <=> L-Aspartate + Prephenate (R01731, EC 2.6.1.57). Catalysed by aromatic-amino-acid transaminase: GT409_06330.
L-Arogenate => L-Phenylalanine. L-Arogenate <=> L-Phenylalanine + H2O + CO2 (R00691, EC 4.2.1.51). Catalysed by chorismate mutase / prephenate dehydratase: pheA.
Indoleglycerol phosphate <=> Indole. Indoleglycerol phosphate <=> Indole + D-Glyceraldehyde 3-phosphate (R02340, EC 4.2.1.20). Catalysed by tryptophan synthase alpha chain: GT409_00450; tryptophan synthase beta chain: trpB.
Indole => L-Tryptophan. L-Serine + Indole <=> L-Tryptophan + H2O (R00674, EC 4.2.1.20). Catalysed by tryptophan synthase alpha chain: GT409_00450; tryptophan synthase beta chain: trpB.

Modules complete in this genome:
Tryptophan biosynthesis, chorismate => tryptophan (M00023)
Phenylalanine biosynthesis, chorismate => phenylpyruvate => phenylalanine (M00024)
Tyrosine biosynthesis, chorismate => HPP => tyrosine (M00025)
